Heme O biosynthesis in Pseudohalioglobus sediminis

Class: Porphyrin-containing compound metabolism. Proteins placed by automatic annotation (unreviewed entries).

Sub-pathway: heme O from protoheme
Step 1 of 1: heme o synthase (EC 2.5.1.141). Genes: cyoE (F0M18_12300, A0A5B0WWC2)
  heme b + (2E,6E)-farnesyl diphosphate + H2O = Fe(II)-heme o + diphosphate [RHEA:28070]
